One subsystem of EMBL GEMs Lutibacter profundi LP1, a genome-scale metabolic model of Lutibacter profundi LP1: 6 reactions and 7 genes.
The model file names no subsystems; reactions are grouped by the subsystem or pathway that their identifiers have in BiGG, VMH, KEGG or MetaCyc, so a group may be only a fragment of its pathway.

- ATP + Deamino-NAD+ + L-Glutamine + H2O -> AMP + L-Glutamate + H+ + Nicotinamide adenine dinucleotide + Diphosphate in the cytosol. Nicotinate-mononucleotide adenylyltransferase (EC 6.3.5.1), encoded by WP_068205543.1 or WP_068211494.1.
- H2O + NMN -> Phosphate + N Ribosylnicotinamide C11H15N2O5 in the cytosol. Nicotinamide ribonucleotide phosphohydrolase (EC 3.1.3.5), encoded by WP_068205490.1 or WP_068205531.1 or WP_068205939.1 or WP_068207184.1.
- Phosphate + N Ribosylnicotinamide C11H15N2O5 <-> H+ + Nicotinamide + Alpha-D-Ribose 1-phosphate in the cytosol. Purine nucleoside phosphorylase (EC 2.4.2.1), encoded by WP_068210898.1.
- H+ + Nicotinate + Alpha-D-Ribose 1-phosphate -> Phosphate + Nicotinate D-ribonucleoside in the cytosol. Nucleotide phosphatase (EC 2.4.2.1), encoded by WP_068210898.1.
- ATP + Nicotinate D-ribonucleoside -> ADP + H+ + Nicotinate D-ribonucleotide in the cytosol. Nicotinate D-ribonucleotide synthase (ATP) (EC 2.7.1.173), encoded by WP_068205490.1.
- H2O + Nicotinate D-ribonucleotide -> Phosphate + Nicotinate D-ribonucleoside in the cytosol. 5'-nucleotidase (EC 3.1.3.5), encoded by WP_068205531.1 or WP_068205939.1 or WP_068207184.1.

Genes: WP_068205543.1, WP_068211494.1, WP_068205490.1, WP_068205531.1, WP_068205939.1, WP_068207184.1, WP_068210898.1

Subsystem: NAD Metabolism